Organism: Asparagus officinalis
Source: MapMan bin assignment (PLAZA 5.0)

Genes assigned to this bin (1):
- evm.TU.AsparagusV1_08.3483.V1.1

MapMan bin: Lipid metabolism > fatty acid biosynthesis > endoplasmic reticulum-localized fatty acid elongase (FAE) system > fatty acid elongation complex > enoyl-CoA reductase (ECR)
Identifier: 5.1.6.1.3
Parent bin: Lipid metabolism > fatty acid biosynthesis > endoplasmic reticulum-localized fatty acid elongase (FAE) system > fatty acid elongation complex
